DAG1
Organism: Bos taurus
Protein name: Dystroglycan 1

Ligands in cell-cell communication lists:
AGRN: listed by ConnectomeDB2025; inferred from the human pair; PMID 28581497
HSPG2: listed by ConnectomeDB2025; inferred from the human pair; PMID 25646087
LAMA1: listed by ConnectomeDB2025; inferred from the human pair; PMID 10207021, 16709410
LAMA2: listed by ConnectomeDB2025; inferred from the human pair; PMID 16709410, 27526028
LAMA4: listed by ConnectomeDB2025; inferred from the human pair; PMID 10934193, 16709410
LAMA5: listed by ConnectomeDB2025; inferred from the human pair; PMID 14701821, 16709410
LAMB1: listed by ConnectomeDB2025; inferred from the human pair; PMID 16709410, 7925941
LAMB2: listed by ConnectomeDB2025; inferred from the human pair; PMID 16709410, 7925941
LAMC1: listed by ConnectomeDB2025; inferred from the human pair; PMID 16709410
NRXN1 (Neurexin-1): listed by ConnectomeDB2025; inferred from the human pair; PMID 11470830
NRXN2: listed by ConnectomeDB2025; inferred from the human pair; PMID 11470830
NRXN3 (Neurexin-3-beta): listed by ConnectomeDB2025; inferred from the human pair; PMID 11470830